# Malaria - Aotus nancymaae (Ma's night monkey)
KEGG pathway anan05144
Organism: Aotus nancymaae (Ma's night monkey) (Eukaryotes > Animals > Mammals > Primates)
The steps and any description are KEGG's general ones. This genome's genes are matched to them by orthology.
Class: Human Diseases > Infectious disease: parasitic

Plasmodium protozoa are parasites that account for malaria infection. Sporozoite forms of the parasite are injected by mosquito bites under the skin and are carried to the liver where they develop into the merozoite form. Sporozoite invasion of hepatocytes is mediated by parasite surface protein like CSP. Subsequent infection into red blood cells (RBCs) by merozoites causes malaria disease via aberrant cytokine production and sequestration of parasite-infected red blood cells (pRBCs) to host endothelium. Microvasculature sequestration in the brain brings about cerebral malaria that can results in death or persisting neurological impairment. PfEMP1 has been suggested as the key adhesive molecule of pRBCs.

[Interactions and regulation (reference wiring, genes placed by orthology)]
* 105722888 [TLR9] activates MYD88.
* TLR2/TLR4 activates MYD88.
* HGF activates MET.
* ITGAL/ITGB2 binds ICAM1.
* CD40LG binds CD40.

[Genes]
* TNF (105706401): tumor necrosis factor superfamily, member 2 [K03156]
* CD40 (105727477): tumor necrosis factor receptor superfamily member 5 [K03160]
* CD40LG (105730852): tumor necrosis factor ligand superfamily member 5 [K03161]
* 105721912: complement receptor type 1 [K04011]
* 135268209: complement receptor type 1-like [K04011]
* IL1B (105704925): interleukin-1 beta [K04519]
* LRP1 (105729079): (RefSeq) prolow-density lipoprotein receptor-related protein 1 [K04550]
* COMP (105711017): (RefSeq) cartilage oligomeric matrix protein [K04659]
* THBS4 (105723859): (RefSeq) thrombospondin-4 isoform X1 [K04659]
* THBS2 (105726454): (RefSeq) thrombospondin-2 isoform X1 [K04659]
* THBS3 (105733704): (RefSeq) thrombospondin-3 isoform X1 [K04659]
* IFNG (105712036): interferon gamma [K04687]
* MYD88 (105719553): myeloid differentiation primary response protein MyD88 [K04729]
* MET (105720430): proto-oncogene tyrosine-protein kinase Met [K05099; EC 2.7.10.1]
* IL6 (105713966): interleukin 6 [K05405]
* IL12A (105713571): interleukin 12A [K05406]
* CSF3 (105717036): granulocyte colony-stimulating factor [K05423]
* IL10 (105722001): interleukin 10 [K05443]
* HGF (105726653): hepatocyte growth factor [K05460]
* IL18 (105729612): interleukin 18 [K05482]
* ITGAL (105725464): integrin alpha L [K05718]
* SDC1 (105717932): (RefSeq) syndecan-1 isoform X1 [K06257]
* CD36 (105726940): (RefSeq) platelet glycoprotein 4 [K06259]
* ITGB2 (105711590): integrin beta-2 [K06464]
* PECAM1 (105718228): platelet/endothelial cell adhesion molecule [K06471]
* ICAM1 (105706170): intercellular adhesion molecule 1 [K06490]
* SELE (105711540): selectin, endothelial cell [K06494]
* SELP (105711808): selectin, platelet [K06496]
* CD81 (105719888): CD81 antigen [K06508]
* VCAM1 (105726890): vascular cell adhesion molecule 1 [K06527]
* ACKR1 (105715398): atypical chemokine receptor 1 [K06574]
* GYPA (105718332): glycophorin A [K06575]
* GYPC (105724015): glycophorin C [K06576]
* KLRK1 (105734278): killer cell lectin-like receptor subfamily K member 1 [K06728]
* CXCL8 (105725383): interleukin 8 [K10030]
* TLR2 (105714556): (RefSeq) toll-like receptor 2 [K10159]
* TLR4 (105731135): (RefSeq) toll-like receptor 4 isoform X1 [K10160]
* 105722888: toll-like receptor 9 [K10161]
* TCRBV (105713675): T-cell receptor beta chain V region [K10785]
* 105713691: T-cell receptor beta chain V region [K10785]
* TGFB1 (105723444): transforming growth factor beta-1 [K13375]
* TGFB2 (105722270): transforming growth factor beta-2 [K13376]
* TGFB3 (105707223): transforming growth factor beta-3 [K13377]
* 105720341: hemoglobin subunit beta [K13823]
* 105715052: C-C motif chemokine 2 [K14624]
* THBS1 (105724157): (RefSeq) thrombospondin-1 [K16857]
